CDP-diacylglycerol biosynthesis in Ricinus communis

Class: Phospholipid metabolism. Proteins placed by automatic annotation (unreviewed entries).

Sub-pathway: CDP-diacylglycerol from sn-glycerol 3-phosphate
Step 2 of 3: 1-acylglycerol-3-phosphate O-acyltransferase (EC 2.3.1.51). Genes: LPAAT2 (B2LWM3), LPAAT4 (B2LWM4), LPAAT5 (B2LWM5)
  a 1-acyl-sn-glycero-3-phosphate + an acyl-CoA = a 1,2-diacyl-sn-glycero-3-phosphate + CoA [RHEA:19709]

Not placed at a step:
Other members. Genes: LPAT3 (A0A1W5IF13)
